Cell cycle organisation > cell cycle control > cyclin-dependent regulation > cyclin-dependent protein kinase complex > catalytic component CDKF
Brassica oleracea, MapMan bin assignment (PLAZA 5.0)

Identifier: 13.1.1.2.6
Parent bin: Cell cycle organisation > cell cycle control > cyclin-dependent regulation > cyclin-dependent protein kinase complex

Genes assigned to this bin (1):
- BolC1t01016H
